EMBL GEMs Novosphingobium naphthalenivorans NBRC 102051: Histidine metabolism
Organism: Novosphingobium naphthalenivorans NBRC 102051
11 reactions and 14 genes.
The model file names no subsystems; reactions are grouped by the subsystem or pathway that their identifiers have in BiGG, VMH, KEGG or MetaCyc, so a group may be only a fragment of its pathway.

- H2O + N-Formyl-L-glutamate => Formate + L-Glutamate + 2 H+ in the cytosol. N-Formyl-L-glutamate amidohydrolase (EC 3.5.1.68), encoded by WP_067736196.1.
- L-Glutamate + 3-(Imidazol-4-yl)-2-oxopropyl phosphate => 2-Oxoglutarate + L-Histidinol phosphate in the cytosol. Histidinol-phosphate transaminase (EC 2.6.1.9), encoded by WP_067734121.1 or WP_067737738.1.
- H2O + L-Histidinol phosphate => L-Histidinol + Phosphate in the cytosol. Histidinol-phosphatase (EC 3.1.3.15), encoded by WP_067732960.1 or WP_067733781.1.
- H2O + L-Histidinol + 2 NAD+ => 3 H+ + L-Histidine + 2 NADH in the cytosol. Histidinol dehydrogenase (EC 1.1.1.23), encoded by WP_067733675.1.
- ATP + Alpha-D-Ribose 5-phosphate <=> AMP + H+ + 5-Phospho-alpha-D-ribose 1-diphosphate in the cytosol. Phosphoribosylpyrophosphate synthetase (EC 2.7.6.1), encoded by WP_013833481.1 or WP_067732962.1.
- ATP + 5-Phospho-alpha-D-ribose 1-diphosphate => Diphosphate + 1-(5-Phosphoribosyl)-ATP in the cytosol. ATP phosphoribosyltransferase (EC 2.4.2.17), encoded by WP_067733674.1.
- H2O + 1-(5-Phosphoribosyl)-ATP => H+ + Diphosphate + 1-(5-Phosphoribosyl)-AMP in the cytosol. Phosphoribosyl-ATP pyrophosphatase (EC 3.6.1.31), encoded by WP_067733790.1.
- H2O + 1-(5-Phosphoribosyl)-AMP => 1-(5-Phosphoribosyl)-5-[(5-phosphoribosylamino)methylideneamino]imidazole-4-carboxamide in the cytosol. Phosphoribosyl-AMP cyclohydrolase (EC 3.5.4.19), encoded by WP_067733790.1 or WP_067734657.1.
- 1-(5-Phosphoribosyl)-5-[(5-phosphoribosylamino)methylideneamino]imidazole-4-carboxamide <=> 5-[(5-phospho-1-deoxyribulos-1-ylamino)methylideneamino]-1-(5-phosphoribosyl)imidazole-4-carboxamide in the cytosol. 1-(5-phosphoribosyl)-5-[(5-phosphoribosylamino)methylideneamino)imidazole-4-carboxamide isomerase (EC 5.3.1.16), encoded by WP_067733785.1.
- L-Glutamine + 5-[(5-phospho-1-deoxyribulos-1-ylamino)methylideneamino]-1-(5-phosphoribosyl)imidazole-4-carboxamide => 5-Amino-1-(5-Phospho-D-ribosyl)imidazole-4-carboxamide + D-erythro-1-(Imidazol-4-yl)glycerol 3-phosphate + L-Glutamate + H+ in the cytosol. Imidazole-glycerol-3-phosphate synthase (EC 4.1.3.-), encoded by WP_067733786.1 or (WP_067733783.1 and WP_067733786.1).
- D-erythro-1-(Imidazol-4-yl)glycerol 3-phosphate => H2O + 3-(Imidazol-4-yl)-2-oxopropyl phosphate in the cytosol. Imidazoleglycerol-phosphate dehydratase (EC 4.2.1.19), encoded by WP_067733781.1.

Genes: WP_067733674.1, WP_067733675.1, WP_067732960.1, WP_067733781.1, WP_067734121.1, WP_067737738.1, WP_067733786.1, WP_067733783.1, WP_067736196.1, WP_067733790.1, WP_067734657.1, WP_067733785.1, WP_013833481.1, WP_067732962.1